Menaquinone biosynthesis in Colwellia psychrerythraea 34H BAA-681

Genome GCF_000012325.1 (Gammaproteobacteria); 6 of 12 orthologous groups present.

- MenH, 2-succinyl-6-hydroxy-2,4-cyclohexadiene-1-carboxylate synthase (COG0596; EC 4.2.99.20): CPS_RS01000 (WP_011041091.1, 273 aa), CPS_RS03225 (WP_011041572.1, 480 aa), CPS_RS03685 (WP_011041677.1, 323 aa), CPS_RS03830 (WP_011041712.1, 318 aa), CPS_RS05295 (WP_011042024.1, 308 aa), CPS_RS07025 (WP_011042415.1, 265 aa), CPS_RS09580 (WP_011042973.1, 308 aa), CPS_RS17725 (WP_011044708.1, 318 aa), CPS_RS18370 (WP_041737133.1, 267 aa)
  5-enolpyruvoyl-6-hydroxy-2-succinyl-cyclohex-3-ene-1-carboxylate = (1R,6R)-6-hydroxy-2-succinyl-cyclohexa-2,4-diene-1-carboxylate + pyruvate
- MenE/FadK, O-succinylbenzoic acid-CoA ligase (COG0318; EC 6.2.1.26): CPS_RS02955 (WP_011041511.1, 520 aa), CPS_RS05300 (WP_011042026.1, 551 aa), CPS_RS09585 (WP_011042974.1, 598 aa), CPS_RS14940 (WP_011044107.1, 547 aa), CPS_RS15290 (WP_011044188.1, 546 aa), CPS_RS19085 (WP_011044990.1, 541 aa)
  2-succinylbenzoate + ATP + CoA = 2-succinylbenzoyl-CoA + AMP + diphosphate
- FadM, 1,4-dihydroxy-2-naphthoyl-CoA hydrolase (COG0824; EC 3.1.2.28): CPS_RS04125 (WP_011041772.1, 131 aa), CPS_RS07660 (WP_011042559.1, 144 aa), CPS_RS09595 (WP_011042976.1, 133 aa), CPS_RS11450 (WP_011043377.1, 173 aa)
  1,4-dihydroxy-2-naphthoyl-CoA + H2O = 1,4-dihydroxy-2-naphthoate + CoA + H(+)
- MenA, 1,4-dihydroxy-2-naphthoate polyprenyltransferase (COG1575; EC 2.5.1.74): CPS_RS18965 (WP_041737137.1, 295 aa)
  an all-trans-polyprenyl diphosphate + 1,4-dihydroxy-2-naphthoate + H(+) = a 2-demethylmenaquinol + CO2 + diphosphate
- Add, 6-amino-6-deoxyfutalosine deaminase (COG1816; EC 3.5.4.40): CPS_RS06040 (WP_011042196.1, 336 aa), CPS_RS08765 (WP_011042803.1, 331 aa)
  6-amino-6-deoxyfutalosine + H2O + H(+) = futalosine + NH4(+)
- MtnN, Futalosine hydrolase (COG0775; EC 3.2.2.26): CPS_RS21325 (WP_011045468.1, 243 aa)
  futalosine + H2O = dehypoxanthine futalosine + hypoxanthine
Not found in this genome: MenF (COG1169), MenD (COG1165), MenC (COG1441), MenB (COG0447), MqnA (COG1427), MqnD (COG2107)
